Photosynthesis > photophosphorylation > cytochrome b6/f complex > assembly > CCB cytochrome b6 maturation system (system IV) > assembly factor (CCB3)
Asparagus officinalis, MapMan bin assignment (PLAZA 5.0)

Identifier: 1.1.2.9.1.3
Parent bin: Photosynthesis > photophosphorylation > cytochrome b6/f complex > assembly > CCB cytochrome b6 maturation system (system IV)

Genes assigned to this bin (1):
- evm.TU.AsparagusV1_07.2408.V1.1
